EMBL GEMs Thioclava indica DT23 4: Nitrogen metabolism
Organism: Thioclava indica DT23 4
7 reactions and 9 genes.
The model file names no subsystems; reactions are grouped by the subsystem or pathway that their identifiers have in BiGG, VMH, KEGG or MetaCyc, so a group may be only a fragment of its pathway.

- Allantoin + H2O → Allantoate + H+ in the cytosol. Allantoinase (EC 3.5.2.5), encoded by WP_038130210.1 or WP_038132424.1.
- ATP + CO2 + Ammonium ⇌ ADP + Carbamoyl phosphate + 2 H+ in the cytosol. Carbamate kinase (EC 2.7.2.2), encoded by WP_038129210.1.
- 2-Oxoglutarate + L-Glutamine + 2 H+ + 2 Reduced ferredoxin → 2 L-Glutamate + 2 Oxidized ferredoxin in the cytosol. L-glutamate ferredoxin oxidoreductase (EC 1.4.7.1), encoded by WP_038128430.1.
- CO2 + 5,10-Methylenetetrahydrofolate + NADH + Ammonium → Glycine + NAD+ + 5,6,7,8-Tetrahydrofolate in the cytosol. GLYCL 2 (EC 2.1.2.10), encoded by WP_038129475.1 or WP_038131575.1.
- CO2 + H2O ⇌ Carbonic acid in the cytosol. Carboxylic acid dissociation, encoded by WP_038128543.1.
- Menaquinol 8 [cytosol] + 2 Nitric oxide [periplasm] → Menaquinone 8 [cytosol] + H2O [periplasm] + Nitrous oxide [periplasm]. Nitric Oxide reductase (cytochrome b) periplasmic, encoded by WP_038130465.1.
- 2 H+ + H2O + (-)-Ureidoglycolate → CO2 + Glyoxylate + 2 Ammonium in the cytosol. Ureidoglycolate hydrolase (EC 3.5.3.19), encoded by WP_038127636.1.

Genes: WP_038130210.1, WP_038132424.1, WP_038129210.1, WP_038128430.1, WP_038129475.1, WP_038131575.1, WP_038128543.1, WP_038130465.1, WP_038127636.1